# Homologous recombination - Seonamhaeicola sp. S2-3
KEGG pathway seon03440
Organism: Seonamhaeicola sp. S2-3 (Prokaryotes > Bacteria > Bacteroidota > Seonamhaeicola)
Genes are placed on KEGG's reference pathway by orthology. The organism may not use every step.
Class: Genetic Information Processing > Replication and repair

Genes
* BWZ22_06480: single-stranded-DNA-specific exonuclease RecJ [K07462; EC 3.1.-.-]
* BWZ22_04175: single-stranded DNA-binding protein [K03111]
* BWZ22_05300: single-stranded DNA-binding protein [K03111]
* BWZ22_05735: single-stranded DNA-binding protein [K03111]
* BWZ22_04350: DNA recombination protein RecF [K03629]
* BWZ22_07755: DNA repair protein RecO [K03584]
* BWZ22_01740: recombination protein RecR [K06187]
* BWZ22_07285: recombinase RecA [K03553]
* BWZ22_08150: DNA polymerase I [K02335; EC 2.7.7.7]
* BWZ22_08335: Holliday junction branch migration protein RuvA [K03550]
* BWZ22_08320: Holliday junction branch migration DNA helicase RuvB [K03551; EC 5.6.2.4]
* BWZ22_04695: crossover junction endodeoxyribonuclease RuvC [K01159; EC 3.1.21.10]
* BWZ22_04070: ArsR family transcriptional regulator [K03655; EC 5.6.2.4]
* BWZ22_15705: ATP-dependent DNA helicase RecG [K03655; EC 5.6.2.4]
* BWZ22_04130: DNA polymerase III subunit alpha [K02337; EC 2.7.7.7]
* BWZ22_04820: DNA polymerase III subunit alpha [K02337; EC 2.7.7.7]
* BWZ22_01045: DNA polymerase III subunit beta [K02338; EC 2.7.7.7]
* BWZ22_14070: DNA polymerase III subunit gamma/tau [K02343; EC 2.7.7.7]
* BWZ22_15545: DNA polymerase III subunit delta [K02340; EC 2.7.7.7]
* BWZ22_06900: DNA polymerase III subunit delta' [K02341; EC 2.7.7.7]
* BWZ22_01720: DNA polymerase III subunit epsilon [K02342; EC 2.7.7.7]
* BWZ22_12145: exonuclease [K02342; EC 2.7.7.7]
* BWZ22_13020: primosomal protein N' [K04066; EC 5.6.2.4]
